A KEGG organism pathway
Organism: Watersipora subatra (red ripple bryozoan) (Eukaryotes > Animals > other Protostomes > Bryozoa)
The steps and any description are KEGG's general ones. This genome's genes are matched to them by orthology.
Only part of this genome's gene assignments is listed here.

## Interactions and regulation (reference wiring, genes placed by orthology)
* Phosphatidylinositol-3,4,5-trisphosphate activates 137385280 [PDPK1].
* 137385280 [PDPK1] activates 137391876 [SGK3] by phosphorylation.

## Genes
* 137393741: mitogen-activated protein kinase 1/3 [K04371; EC 2.7.11.24]
* 137401509: mitogen-activated protein kinase 8/9/10 (c-Jun N-terminal kinase) [K04440; EC 2.7.11.24]
* 137407988: p38 MAP kinase [K04441; EC 2.7.11.24]
* 137385280: 3-phosphoinositide dependent protein kinase-1 [K06276; EC 2.7.11.1]
* 137391481: GTPase KRas [K07827]
* 137404354: gamma-aminobutyric acid receptor-associated protein [K08341]
* 137391876: serum/glucocorticoid-regulated kinase 3 [K13304; EC 2.7.11.1]

This pathway is FoxO signaling pathway - Watersipora subatra (red ripple bryozoan).
KEGG pathway wsb04068
Class: Environmental Information Processing > Signal transduction

The forkhead box O (FOXO) family of transcription factors regulates the expression of genes in cellular physiological events including apoptosis, cell-cycle control, glucose metabolism, oxidative stress resistance, and longevity. A central regulatory mechanism of FOXO proteins is phosphorylation by the serine-threonine kinase Akt/protein kinase B (Akt/PKB), downstream of phosphatidylinositol 3-kinase (PI3K), in response to insulin or several growth factors. Phosphorylation at three conserved residues results in the export of FOXO proteins from the nucleus to the cytoplasm, thereby decreasing expression of FOXO target genes. In contrast, the stress-activated c-Jun N-terminal kinase (JNK) and the energy sensing AMP-activated protein kinase (AMPK), upon oxidative and nutrient stress stimuli phosphorylate and activate FoxOs. Aside from PKB, JNK and AMPK, FOXOs are regulated by multiple players through several post-translational modifications, including phosphorylation, but also acetylation, methylation and ubiquitylation.
